Peptidoglycan biosynthesis in Brevibacterium linens

Class: Cell wall biogenesis. Proteins placed by automatic annotation (unreviewed entries).

Member: D-alanine--D-alanine ligase (EC 6.3.2.4). Genes: ddl (AE0388_2633, A0A0B9ARU0)
  2 D-alanine + ATP = D-alanyl-D-alanine + ADP + phosphate + H(+) [RHEA:11224]
Member: UDP-N-acetylmuramate dehydrogenase (EC 1.3.1.98). Genes: murB (AE0388_0024, A0A0B9A641)
  UDP-N-acetyl-alpha-D-muramate + NADP(+) = UDP-N-acetyl-3-O-(1-carboxyvinyl)-alpha-D-glucosamine + NADPH + H(+) [RHEA:12248]
Member: UDP-N-acetylmuramoyl-L-alanine--D-glutamate ligase (EC 6.3.2.9). Genes: murD (AE0388_1347, A0A0B9A2M0)
  UDP-N-acetyl-alpha-D-muramoyl-L-alanine + D-glutamate + ATP = UDP-N-acetyl-alpha-D-muramoyl-L-alanyl-D-glutamate + ADP + phosphate + H(+) [RHEA:16429]
Member: UDP-N-acetylglucosamine 1-carboxyvinyltransferase (EC 2.5.1.7). Genes: murA (AE0388_2426, A0A0B9A8S2)
  phosphoenolpyruvate + UDP-N-acetyl-alpha-D-glucosamine = UDP-N-acetyl-3-O-(1-carboxyvinyl)-alpha-D-glucosamine + phosphate [RHEA:18681]
Member: UDP-N-acetylmuramate--L-alanine ligase (EC 6.3.2.8). Genes: murC (AE0388_1350, A0A0B9AQ12)
  UDP-N-acetyl-alpha-D-muramate + L-alanine + ATP = UDP-N-acetyl-alpha-D-muramoyl-L-alanine + ADP + phosphate + H(+) [RHEA:23372]
Member: UDP-N-acetylmuramoyl-L-alanyl-D-glutamate--2,6-diaminopimelate ligase (EC 6.3.2.13). Genes: murE (AE0388_1344, A0A0B9ABE7)
  UDP-N-acetyl-alpha-D-muramoyl-L-alanyl-D-glutamate + meso-2,6-diaminopimelate + ATP = UDP-N-acetyl-alpha-D-muramoyl-L-alanyl-gamma-D-glutamyl-meso-2,6-diaminopimelate + ADP + phosphate + H(+) [RHEA:23676]
Member: UDP-N-acetylmuramoyl-tripeptide--D-alanyl-D-alanine ligase (EC 6.3.2.10). Genes: murF (AE0388_1345, A0A0B9AQ08)
  D-alanyl-D-alanine + UDP-N-acetyl-alpha-D-muramoyl-L-alanyl-gamma-D-glutamyl-meso-2,6-diaminopimelate + ATP = UDP-N-acetyl-alpha-D-muramoyl-L-alanyl-gamma-D-glutamyl-meso-2,6-diaminopimeloyl-D-alanyl-D-alanine + ADP + phosphate + H(+) [RHEA:28374]
Member: phospho-N-acetylmuramoyl-pentapeptide-transferase (EC 2.7.8.13). Genes: mraY (AE0388_1346, A0A0B9AU98)
  UDP-N-acetyl-alpha-D-muramoyl-L-alanyl-gamma-D-glutamyl-meso-2,6-diaminopimeloyl-D-alanyl-D-alanine + di-trans,octa-cis-undecaprenyl phosphate = di-trans,octa-cis-undecaprenyl diphospho-N-acetyl-alpha-D-muramoyl-L-alanyl-D-glutamyl-meso-2,6-diaminopimeloyl-D-alanyl-D-alanine + UMP [RHEA:28386]
Member: undecaprenyldiphospho-muramoylpentapeptide beta-N-acetylglucosaminyltransferase (EC 2.4.1.227). Genes: murG (AE0388_1349, A0A0B9ABF5)
  di-trans,octa-cis-undecaprenyl diphospho-N-acetyl-alpha-D-muramoyl-L-alanyl-D-glutamyl-meso-2,6-diaminopimeloyl-D-alanyl-D-alanine + UDP-N-acetyl-alpha-D-glucosamine = di-trans,octa-cis-undecaprenyl diphospho-[N-acetyl-alpha-D-glucosaminyl-(1->4)]-N-acetyl-alpha-D-muramoyl-L-alanyl-D-glutamyl-meso-2,6-diaminopimeloyl-D-alanyl-D-alanine + UDP + H(+) [RHEA:31227]
Other members. Genes: AE0388_1093 (A0A0B9AUW8)
